Gut microbiome atlas model msp_1582: Butanoate metabolism
Organism: unclassified Butyricimonas (metagenomic species pangenome msp_1582)
8 reactions.
The model file names no subsystems; reactions are grouped by the subsystem or pathway that their identifiers have in BiGG, VMH, KEGG or MetaCyc, so a group may be only a fragment of its pathway.

- Phosphate + H+ + Butyryl-CoA <=> CoA + Butanoylphosphate in the cytosol. Butanoyl-CoA:orthophosphate butanoyltransferase (EC 2.3.1.19), no gene assigned.
- ADP + Butanoylphosphate => ATP + H+ + Butyrate in the cytosol. ATP:butyrate 1-phosphotransferase (EC 2.7.2.7), no gene assigned.
- NADH + H+ + ACTN => NAD + (S,S)-2,3-Butanediol in the cytosol. (S,S)-Butane-2,3-diol:NAD+ oxidoreductase (EC 1.1.1.76), no gene assigned.
- H2O + Glutaconyl-1-CoA <=> 2-Hydroxyglutaryl-CoA in the cytosol. rxn02768 (EC 4.2.1.-), no gene assigned.
- Acetyl-CoA + 2-Hydroxyglutarate <=> Acetate + 2-Hydroxyglutaryl-CoA in the cytosol. (E)-Glutaconate CoA-transferase (EC 2.8.3.12), no gene assigned.
- Acetate + Butyryl-CoA => Acetyl-CoA + Butyrate in the cytosol. Butanoyl-CoA:acetate CoA-transferase (EC 2.8.3.8), no gene assigned.
- Acetyl-CoA + 4-Hydroxybutanoate <=> Acetate + 4-Hydroxybutyryl-CoA in the cytosol. acetyl-CoA: 4-hydroxybutanoate CoA transferase (EC 2.8.3.-), no gene assigned.
- H2O + NAD + 3-Butyn-1-al => NADH + 2 H+ + 3-Butynoate in the cytosol. 3-Butyn-1-al:NAD+ oxidoreductase (EC 1.2.1.3), no gene assigned.